Organism: Shinella fusca. Proteins placed by automatic annotation (unreviewed entries).

Member: alpha,alpha-trehalose-phosphate synthase (UDP-forming) (EC 2.4.1.15). Genes: HNQ66_000441 (A0A7W7YRN0)
  D-glucose 6-phosphate + UDP-alpha-D-glucose = alpha,alpha-trehalose 6-phosphate + UDP + H(+) [RHEA:18889]
Member: trehalose-phosphatase (EC 3.1.3.12). Genes: HNQ66_003126 (A0A7W8DW93)
  alpha,alpha-trehalose 6-phosphate + H2O = alpha,alpha-trehalose + phosphate [RHEA:23420]
Other members. Genes: HNQ66_003325 (A0A7W7YX70)

Pathway: trehalose biosynthesis (glycan biosynthesis) in Shinella fusca.
